A KEGG organism pathway
Organism: Diaphorobacter aerolatus (Prokaryotes > Bacteria > Betaproteobacteria > Diaphorobacter)
The steps and any description are KEGG's general ones. This genome's genes are matched to them by orthology.

Reaction sequence 1:
(1) Phosphatidate => CDP-diacylglycerol. CTP + Phosphatidate <=> Diphosphate + CDP-diacylglycerol (R01799, EC 2.7.7.41). Catalysed by phosphatidate cytidylyltransferase: H9K75_10090, H9K75_21535.
(2) CDP-diacylglycerol => Phosphatidylserine. CDP-diacylglycerol + L-Serine <=> CMP + Phosphatidylserine (R01800, EC 2.7.8.8). Catalysed by CDP-diacylglycerol---serine O-phosphatidyltransferase: pssA (H9K75_13180).
(3) Phosphatidylserine => Phosphatidylethanolamine. Phosphatidylserine <=> Phosphatidylethanolamine + CO2 (R02055, EC 4.1.1.65). Catalysed by phosphatidylserine decarboxylase: psd (H9K75_23100).

Further reactions:
  1,2-Diacyl-sn-glycerol => Phosphatidate. ATP + 1,2-Diacyl-sn-glycerol <=> ADP + Phosphatidate (R02240, EC 2.7.1.107). Catalysed by diacylglycerol kinase (ATP): H9K75_02670.
  Phosphatidylcholine => 1-Acyl-sn-glycero-3-phosphocholine. Phosphatidylcholine + H2O <=> 1-Acyl-sn-glycero-3-phosphocholine + Fatty acid (R01315, EC 3.1.1.4). Catalysed by phospholipase A1/A2: H9K75_15720.
  Phosphatidylcholine => 2-Acyl-sn-glycero-3-phosphocholine. Phosphatidylcholine + H2O <=> 2-Acyl-sn-glycero-3-phosphocholine + Fatty acid (R01316, EC 3.1.1.32). Catalysed by phospholipase A1/A2: H9K75_15720.
  sn-Glycero-3-phosphocholine => sn-Glycerol 3-phosphate + Choline. sn-Glycero-3-phosphocholine + H2O <=> Choline + sn-Glycerol 3-phosphate (R01030, EC 3.1.4.46). Catalysed by glycerophosphoryl diester phosphodiesterase: H9K75_12420.
  sn-Glycerol 3-phosphate <=> Glycerone phosphate. sn-Glycerol 3-phosphate + NAD+ <=> Glycerone phosphate + NADH + H+ (R00842, EC 1.1.1.94). Catalysed by glycerol-3-phosphate dehydrogenase (NAD(P)+): H9K75_17175.
  1-Acyl-sn-glycerol 3-phosphate => Phosphatidate. Phosphatidate + CoA <=> 1-Acyl-sn-glycerol 3-phosphate + Acyl-CoA (R02241, EC 2.3.1.51). Catalysed by 1-acyl-sn-glycerol-3-phosphate acyltransferase: H9K75_09055, H9K75_16765.
  sn-Glycerol 3-phosphate <=> Glycerone phosphate. sn-Glycerol 3-phosphate + NADP+ <=> Glycerone phosphate + NADPH + H+ (R00844, EC 1.1.1.94). Catalysed by glycerol-3-phosphate dehydrogenase (NAD(P)+): H9K75_17175.
  sn-Glycerol 3-phosphate <=> Glycerone phosphate. sn-Glycerol 3-phosphate + FAD <=> Glycerone phosphate + FADH2 (R00848, EC 1.1.5.3). Catalysed by glycerol-3-phosphate dehydrogenase: H9K75_10005.
  sn-Glycerol 3-phosphate => 1-Acyl-sn-glycerol 3-phosphate. Acyl phosphate + sn-Glycerol 3-phosphate <=> 1-Acyl-sn-glycerol 3-phosphate + Orthophosphate (R12241, EC 2.3.1.275). Catalysed by acyl phosphate:glycerol-3-phosphate acyltransferase: plsY (H9K75_04305).
  Phosphatidylserine => 2-Acyl-sn-glycero-3-phosphoserine. Phosphatidylserine + H2O <=> 2-Acyl-sn-glycero-3-phosphoserine + Fatty acid (R04034, EC 3.1.1.32). Catalysed by phospholipase A1/A2: H9K75_15720.
  Phosphatidylethanolamine => 1-Acyl-sn-glycero-3-phosphoethanolamine. Phosphatidylethanolamine + H2O <=> 1-Acyl-sn-glycero-3-phosphoethanolamine + Fatty acid (R02053, EC 3.1.1.4). Catalysed by phospholipase A1/A2: H9K75_15720.
  sn-Glycero-3-phosphoethanolamine => Ethanolamine + sn-Glycerol 3-phosphate. sn-Glycero-3-phosphoethanolamine + H2O <=> Ethanolamine + sn-Glycerol 3-phosphate (R01470, EC 3.1.4.46). Catalysed by glycerophosphoryl diester phosphodiesterase: H9K75_12420.
  Phosphatidylethanolamine => 2-Acyl-sn-glycero-3-phosphoethanolamine. Phosphatidylethanolamine + H2O <=> 2-Acyl-sn-glycero-3-phosphoethanolamine + Fatty acid (R02054, EC 3.1.1.32). Catalysed by phospholipase A1/A2: H9K75_15720.
  CDP-diacylglycerol => Phosphatidylglycerophosphate. CDP-diacylglycerol + sn-Glycerol 3-phosphate <=> CMP + Phosphatidylglycerophosphate (R01801, EC 2.7.8.5). Catalysed by CDP-diacylglycerol---glycerol-3-phosphate 3-phosphatidyltransferase: pgsA (H9K75_21300).
  Phosphatidylglycerophosphate => Phosphatidylglycerol. Phosphatidylglycerophosphate + H2O <=> Phosphatidylglycerol + Orthophosphate (R02029, EC 3.1.3.27). Catalysed by phosphatidylglycerophosphatase A: H9K75_10990.
  Phosphatidylglycerol => Cardiolipin. 2 Phosphatidylglycerol <=> Cardiolipin + Glycerol (R07390, EC 2.7.8.-). Catalysed by cardiolipin synthase A/B: H9K75_01875, cls (H9K75_16170), H9K75_16790, clsB (H9K75_18315).
  Phosphatidylglycerol => Cardiolipin. Phosphatidylglycerol + Phosphatidylethanolamine <=> Cardiolipin + Ethanolamine (R11062, EC 2.7.8.-). Catalysed by cardiolipin synthase C: H9K75_06975.

The pathway described above: Glycerophospholipid metabolism - Diaphorobacter aerolatus
KEGG pathway daer00564
Class: Metabolism > Lipid metabolism

Modules complete in this genome:
  Phosphatidylethanolamine (PE) biosynthesis, PA => PS => PE (M00093)
